5-phospho-alpha-D-ribose 1-diphosphate biosynthesis in Solidesulfovibrio fructosivorans JJ]

Class: Metabolic intermediate biosynthesis. Proteins placed by automatic annotation (unreviewed entries).

Sub-pathway: 5-phospho-alpha-D-ribose 1-diphosphate from D-ribose 5-phosphate (route I)
Step 1 of 1: ribose-phosphate diphosphokinase (EC 2.7.6.1). Genes: prs (DesfrDRAFT_1224, E1JUC5)
  D-ribose 5-phosphate + ATP = 5-phospho-alpha-D-ribose 1-diphosphate + AMP + H(+) [RHEA:15609]
